Fatty acid biosynthesis - Fulvia fulva
KEGG pathway ffu00061
Organism: Fulvia fulva (Eukaryotes > Fungi > Ascomycetes > Dothideomycetes)
The steps and any description are KEGG's general ones. This genome's genes are matched to them by orthology.
Class: Metabolism > Lipid metabolism

## Fatty acid biosynthesis, elongation (module M00083, complete in this genome)
1) Acetyl-[acyl-carrier protein] + Malonyl-[acyl-carrier protein] => Acetoacetyl-[acp]. Acetyl-[acyl-carrier protein] + Malonyl-[acyl-carrier protein] <=> Acetoacetyl-[acp] + CO2 + Acyl-carrier protein (R04355, EC 2.3.1.179, 2.3.1.86). Catalysed by fatty acid synthase subunit alpha, fungi type: CLAFUR5_10725, CLAFUR5_14275; 3-oxoacyl-[acyl-carrier-protein] synthase II: CLAFUR5_05570.
2) Acetoacetyl-[acp] <=> (3R)-3-Hydroxybutanoyl-[acyl-carrier protein]. (3R)-3-Hydroxybutanoyl-[acyl-carrier protein] + NADP+ <=> Acetoacetyl-[acp] + NADPH + H+ (R04533, EC 1.1.1.100, 2.3.1.86). Catalysed by 3-oxoacyl-[acyl-carrier protein] reductase: CLAFUR5_02752, CLAFUR5_06409, CLAFUR5_10115, CLAFUR5_12872, CLAFUR5_14459; fatty acid synthase subunit alpha, fungi type: CLAFUR5_10725, CLAFUR5_14275.
3) (3R)-3-Hydroxybutanoyl-[acyl-carrier protein] <=> But-2-enoyl-[acyl-carrier protein]. (3R)-3-Hydroxybutanoyl-[acyl-carrier protein] <=> But-2-enoyl-[acyl-carrier protein] + H2O (R04428, EC 2.3.1.86). Catalysed by fatty acid synthase subunit beta, fungi type: CLAFUR5_10726, CLAFUR5_14276.
4) But-2-enoyl-[acyl-carrier protein] <=> Butyryl-[acp]. Butyryl-[acp] + NADP+ <=> But-2-enoyl-[acyl-carrier protein] + NADPH + H+ (R04430, EC 2.3.1.86, 1.3.1.-). Catalysed by fatty acid synthase subunit beta, fungi type: CLAFUR5_10726, CLAFUR5_14276; mitochondrial enoyl-[acyl-carrier protein] reductase / trans-2-enoyl-CoA reductase: CLAFUR5_10233.
5) Butyryl-[acp] + Malonyl-[acyl-carrier protein] => 3-Oxohexanoyl-[acp]. Butyryl-[acp] + Malonyl-[acyl-carrier protein] <=> 3-Oxohexanoyl-[acp] + CO2 + Acyl-carrier protein (R04952, EC 2.3.1.179, 2.3.1.86). Catalysed by fatty acid synthase subunit alpha, fungi type: CLAFUR5_10725, CLAFUR5_14275; 3-oxoacyl-[acyl-carrier-protein] synthase II: CLAFUR5_05570.
6) 3-Oxohexanoyl-[acp] <=> (3R)-3-Hydroxyhexanoyl-[acyl-carrier protein]. (3R)-3-Hydroxyhexanoyl-[acyl-carrier protein] + NADP+ <=> 3-Oxohexanoyl-[acp] + NADPH + H+ (R04953, EC 1.1.1.100, 2.3.1.86). Catalysed by 3-oxoacyl-[acyl-carrier protein] reductase: CLAFUR5_02752, CLAFUR5_06409, CLAFUR5_10115, CLAFUR5_12872, CLAFUR5_14459; fatty acid synthase subunit alpha, fungi type: CLAFUR5_10725, CLAFUR5_14275.
7) (3R)-3-Hydroxyhexanoyl-[acyl-carrier protein] <=> trans-Hex-2-enoyl-[acp]. (3R)-3-Hydroxyhexanoyl-[acyl-carrier protein] <=> trans-Hex-2-enoyl-[acp] + H2O (R04954, EC 2.3.1.86). Catalysed by fatty acid synthase subunit beta, fungi type: CLAFUR5_10726, CLAFUR5_14276.
8) trans-Hex-2-enoyl-[acp] <=> Hexanoyl-[acp]. Hexanoyl-[acp] + NADP+ <=> trans-Hex-2-enoyl-[acp] + NADPH + H+ (R04956, EC 2.3.1.86, 1.3.1.-). Catalysed by fatty acid synthase subunit beta, fungi type: CLAFUR5_10726, CLAFUR5_14276; mitochondrial enoyl-[acyl-carrier protein] reductase / trans-2-enoyl-CoA reductase: CLAFUR5_10233.
9) Hexanoyl-[acp] + Malonyl-[acyl-carrier protein] => 3-Oxooctanoyl-[acp]. Hexanoyl-[acp] + Malonyl-[acyl-carrier protein] <=> 3-Oxooctanoyl-[acp] + CO2 + Acyl-carrier protein (R04957, EC 2.3.1.179, 2.3.1.86). Catalysed by fatty acid synthase subunit alpha, fungi type: CLAFUR5_10725, CLAFUR5_14275; 3-oxoacyl-[acyl-carrier-protein] synthase II: CLAFUR5_05570.
10) 3-Oxooctanoyl-[acp] <=> (3R)-3-Hydroxyoctanoyl-[acyl-carrier protein]. (3R)-3-Hydroxyoctanoyl-[acyl-carrier protein] + NADP+ <=> 3-Oxooctanoyl-[acp] + NADPH + H+ (R04536, EC 1.1.1.100, 2.3.1.86). Catalysed by 3-oxoacyl-[acyl-carrier protein] reductase: CLAFUR5_02752, CLAFUR5_06409, CLAFUR5_10115, CLAFUR5_12872, CLAFUR5_14459; fatty acid synthase subunit alpha, fungi type: CLAFUR5_10725, CLAFUR5_14275.
11) (3R)-3-Hydroxyoctanoyl-[acyl-carrier protein] <=> trans-Oct-2-enoyl-[acp]. (3R)-3-Hydroxyoctanoyl-[acyl-carrier protein] <=> trans-Oct-2-enoyl-[acp] + H2O (R04537, EC 2.3.1.86). Catalysed by fatty acid synthase subunit beta, fungi type: CLAFUR5_10726, CLAFUR5_14276.
12) trans-Oct-2-enoyl-[acp] <=> Octanoyl-[acp]. Octanoyl-[acp] + NADP+ <=> trans-Oct-2-enoyl-[acp] + NADPH + H+ (R04959, EC 2.3.1.86, 1.3.1.-). Catalysed by fatty acid synthase subunit beta, fungi type: CLAFUR5_10726, CLAFUR5_14276; mitochondrial enoyl-[acyl-carrier protein] reductase / trans-2-enoyl-CoA reductase: CLAFUR5_10233.
13) Octanoyl-[acp] + Malonyl-[acyl-carrier protein] => 3-Oxodecanoyl-[acp]. Octanoyl-[acp] + Malonyl-[acyl-carrier protein] <=> 3-Oxodecanoyl-[acp] + CO2 + Acyl-carrier protein (R04960, EC 2.3.1.179, 2.3.1.86). Catalysed by fatty acid synthase subunit alpha, fungi type: CLAFUR5_10725, CLAFUR5_14275; 3-oxoacyl-[acyl-carrier-protein] synthase II: CLAFUR5_05570.
14) 3-Oxodecanoyl-[acp] <=> (3R)-3-Hydroxydecanoyl-[acyl-carrier protein]. (3R)-3-Hydroxydecanoyl-[acyl-carrier protein] + NADP+ <=> 3-Oxodecanoyl-[acp] + NADPH (R04534, EC 1.1.1.100, 2.3.1.86). Catalysed by 3-oxoacyl-[acyl-carrier protein] reductase: CLAFUR5_02752, CLAFUR5_06409, CLAFUR5_10115, CLAFUR5_12872, CLAFUR5_14459; fatty acid synthase subunit alpha, fungi type: CLAFUR5_10725, CLAFUR5_14275.
15) (3R)-3-Hydroxydecanoyl-[acyl-carrier protein] <=> trans-Dec-2-enoyl-[acp]. (3R)-3-Hydroxydecanoyl-[acyl-carrier protein] <=> trans-Dec-2-enoyl-[acp] + H2O (R04535, EC 2.3.1.86). Catalysed by fatty acid synthase subunit beta, fungi type: CLAFUR5_10726, CLAFUR5_14276.
16) trans-Dec-2-enoyl-[acp] <=> Decanoyl-[acp]. Decanoyl-[acp] + NADP+ <=> trans-Dec-2-enoyl-[acp] + NADPH + H+ (R04962, EC 2.3.1.86, 1.3.1.-). Catalysed by fatty acid synthase subunit beta, fungi type: CLAFUR5_10726, CLAFUR5_14276; mitochondrial enoyl-[acyl-carrier protein] reductase / trans-2-enoyl-CoA reductase: CLAFUR5_10233.
17) Decanoyl-[acp] + Malonyl-[acyl-carrier protein] => 3-Oxododecanoyl-[acp]. Decanoyl-[acp] + Malonyl-[acyl-carrier protein] <=> 3-Oxododecanoyl-[acp] + CO2 + Acyl-carrier protein (R04963, EC 2.3.1.179, 2.3.1.86). Catalysed by fatty acid synthase subunit alpha, fungi type: CLAFUR5_10725, CLAFUR5_14275; 3-oxoacyl-[acyl-carrier-protein] synthase II: CLAFUR5_05570.
18) 3-Oxododecanoyl-[acp] <=> (3R)-3-Hydroxydodecanoyl-[acyl-carrier protein]. (3R)-3-Hydroxydodecanoyl-[acyl-carrier protein] + NADP+ <=> 3-Oxododecanoyl-[acp] + NADPH + H+ (R04964, EC 1.1.1.100, 2.3.1.86). Catalysed by 3-oxoacyl-[acyl-carrier protein] reductase: CLAFUR5_02752, CLAFUR5_06409, CLAFUR5_10115, CLAFUR5_12872, CLAFUR5_14459; fatty acid synthase subunit alpha, fungi type: CLAFUR5_10725, CLAFUR5_14275.
19) (3R)-3-Hydroxydodecanoyl-[acyl-carrier protein] <=> trans-Dodec-2-enoyl-[acp]. (3R)-3-Hydroxydodecanoyl-[acyl-carrier protein] <=> trans-Dodec-2-enoyl-[acp] + H2O (R04965, EC 2.3.1.86). Catalysed by fatty acid synthase subunit beta, fungi type: CLAFUR5_10726, CLAFUR5_14276.
20) trans-Dodec-2-enoyl-[acp] <=> Dodecanoyl-[acyl-carrier protein]. Dodecanoyl-[acyl-carrier protein] + NADP+ <=> trans-Dodec-2-enoyl-[acp] + NADPH + H+ (R04725, EC 2.3.1.86, 1.3.1.-). Catalysed by fatty acid synthase subunit beta, fungi type: CLAFUR5_10726, CLAFUR5_14276; mitochondrial enoyl-[acyl-carrier protein] reductase / trans-2-enoyl-CoA reductase: CLAFUR5_10233.
21) Dodecanoyl-[acyl-carrier protein] + Malonyl-[acyl-carrier protein] => 3-Oxotetradecanoyl-[acp]. Dodecanoyl-[acyl-carrier protein] + Malonyl-[acyl-carrier protein] <=> 3-Oxotetradecanoyl-[acp] + CO2 + Acyl-carrier protein (R04726, EC 2.3.1.179, 2.3.1.86). Catalysed by fatty acid synthase subunit alpha, fungi type: CLAFUR5_10725, CLAFUR5_14275; 3-oxoacyl-[acyl-carrier-protein] synthase II: CLAFUR5_05570.
22) 3-Oxotetradecanoyl-[acp] <=> (3R)-3-Hydroxytetradecanoyl-[acyl-carrier protein]. (3R)-3-Hydroxytetradecanoyl-[acyl-carrier protein] + NADP+ <=> 3-Oxotetradecanoyl-[acp] + NADPH + H+ (R04566, EC 1.1.1.100, 2.3.1.86). Catalysed by 3-oxoacyl-[acyl-carrier protein] reductase: CLAFUR5_02752, CLAFUR5_06409, CLAFUR5_10115, CLAFUR5_12872, CLAFUR5_14459; fatty acid synthase subunit alpha, fungi type: CLAFUR5_10725, CLAFUR5_14275.
23) (3R)-3-Hydroxytetradecanoyl-[acyl-carrier protein] <=> trans-Tetradec-2-enoyl-[acp]. (3R)-3-Hydroxytetradecanoyl-[acyl-carrier protein] <=> trans-Tetradec-2-enoyl-[acp] + H2O (R04568, EC 2.3.1.86). Catalysed by fatty acid synthase subunit beta, fungi type: CLAFUR5_10726, CLAFUR5_14276.
24) trans-Tetradec-2-enoyl-[acp] <=> Tetradecanoyl-[acp]. Tetradecanoyl-[acp] + NADP+ <=> trans-Tetradec-2-enoyl-[acp] + NADPH + H+ (R04967, EC 2.3.1.86, 1.3.1.-). Catalysed by fatty acid synthase subunit beta, fungi type: CLAFUR5_10726, CLAFUR5_14276; mitochondrial enoyl-[acyl-carrier protein] reductase / trans-2-enoyl-CoA reductase: CLAFUR5_10233.
25) Tetradecanoyl-[acp] + Malonyl-[acyl-carrier protein] => 3-Oxohexadecanoyl-[acp]. Tetradecanoyl-[acp] + Malonyl-[acyl-carrier protein] <=> 3-Oxohexadecanoyl-[acp] + CO2 + Acyl-carrier protein (R04968, EC 2.3.1.179, 2.3.1.86). Catalysed by fatty acid synthase subunit alpha, fungi type: CLAFUR5_10725, CLAFUR5_14275; 3-oxoacyl-[acyl-carrier-protein] synthase II: CLAFUR5_05570.
26) 3-Oxohexadecanoyl-[acp] <=> (3R)-3-Hydroxypalmitoyl-[acyl-carrier protein]. (3R)-3-Hydroxypalmitoyl-[acyl-carrier protein] + NADP+ <=> 3-Oxohexadecanoyl-[acp] + NADPH + H+ (R04543, EC 1.1.1.100, 2.3.1.86). Catalysed by 3-oxoacyl-[acyl-carrier protein] reductase: CLAFUR5_02752, CLAFUR5_06409, CLAFUR5_10115, CLAFUR5_12872, CLAFUR5_14459; fatty acid synthase subunit alpha, fungi type: CLAFUR5_10725, CLAFUR5_14275.
27) (3R)-3-Hydroxypalmitoyl-[acyl-carrier protein] <=> trans-Hexadec-2-enoyl-[acp]. (3R)-3-Hydroxypalmitoyl-[acyl-carrier protein] <=> trans-Hexadec-2-enoyl-[acp] + H2O (R04544, EC 2.3.1.86). Catalysed by fatty acid synthase subunit beta, fungi type: CLAFUR5_10726, CLAFUR5_14276.
28) trans-Hexadec-2-enoyl-[acp] <=> Hexadecanoyl-[acp]. Hexadecanoyl-[acp] + NADP+ <=> trans-Hexadec-2-enoyl-[acp] + NADPH + H+ (R04970, EC 2.3.1.86, 1.3.1.-). Catalysed by fatty acid synthase subunit beta, fungi type: CLAFUR5_10726, CLAFUR5_14276; mitochondrial enoyl-[acyl-carrier protein] reductase / trans-2-enoyl-CoA reductase: CLAFUR5_10233.

## Fatty acid biosynthesis, initiation (module M00082, complete in this genome)
1) Acetyl-CoA <=> Malonyl-CoA. ATP + Acetyl-CoA + HCO3- <=> ADP + Orthophosphate + Malonyl-CoA (R00742, EC 6.4.1.2). Catalysed by acetyl-CoA carboxylase / biotin carboxylase 1: CLAFUR5_06324.
2) Malonyl-CoA => Malonyl-[acyl-carrier protein]. Malonyl-CoA + Acyl-carrier protein <=> CoA + Malonyl-[acyl-carrier protein] (R01626, EC 2.3.1.39, 2.3.1.86). Catalysed by [acyl-carrier-protein] S-malonyltransferase: CLAFUR5_13543; fatty acid synthase subunit beta, fungi type: CLAFUR5_10726, CLAFUR5_14276.
3) From the substrate of step 1: Acetyl-CoA => Acetyl-[acyl-carrier protein]. Acetyl-CoA + Acyl-carrier protein <=> CoA + Acetyl-[acyl-carrier protein] (R01624, EC 2.3.1.86). Catalysed by fatty acid synthase subunit beta, fungi type: CLAFUR5_10726, CLAFUR5_14276.
4) Acetyl-[acyl-carrier protein] + Malonyl-[acyl-carrier protein] => Acetoacetyl-[acp]. Reaction R04355 (CLAFUR5_10725, CLAFUR5_14275, CLAFUR5_05570), as in step 1 of module M00083.

## Further reactions
  Hexadecanoic acid => Palmitoyl-CoA. ATP + Hexadecanoic acid + CoA <=> AMP + Palmitoyl-CoA + Diphosphate (R01280, EC 6.2.1.3). Catalysed by long-chain-fatty-acid---CoA ligase: CLAFUR5_02821, CLAFUR5_07819.
  Acyl-[acyl-carrier protein] + Malonyl-[acyl-carrier protein] => 3-Oxoacyl-[acyl-carrier protein]. Acyl-[acyl-carrier protein] + Malonyl-[acyl-carrier protein] <=> 3-Oxoacyl-[acyl-carrier protein] + CO2 + Acyl-carrier protein (R02768, EC 2.3.1.179). Catalysed by 3-oxoacyl-[acyl-carrier-protein] synthase II: CLAFUR5_05570.
  3-Oxoacyl-[acyl-carrier protein] <=> (3R)-3-Hydroxyacyl-[acyl-carrier protein]. (3R)-3-Hydroxyacyl-[acyl-carrier protein] + NADP+ <=> 3-Oxoacyl-[acyl-carrier protein] + NADPH + H+ (R02767, EC 1.1.1.100). Catalysed by 3-oxoacyl-[acyl-carrier protein] reductase: CLAFUR5_02752, CLAFUR5_06409, CLAFUR5_10115, CLAFUR5_12872, CLAFUR5_14459.
  trans-2,3-Dehydroacyl-[acyl-carrier protein] <=> Acyl-[acyl-carrier protein]. Acyl-[acyl-carrier protein] + NADP+ <=> trans-2,3-Dehydroacyl-[acyl-carrier protein] + NADPH + H+ (R01404, EC 1.3.1.-). Catalysed by fatty acid synthase subunit beta, fungi type: CLAFUR5_10726, CLAFUR5_14276; mitochondrial enoyl-[acyl-carrier protein] reductase / trans-2-enoyl-CoA reductase: CLAFUR5_10233.
  Hexadecanoyl-[acp] + Malonyl-[acyl-carrier protein] => 3-Oxostearoyl-[acp]. Hexadecanoyl-[acp] + Malonyl-[acyl-carrier protein] <=> 3-Oxostearoyl-[acp] + Acyl-carrier protein + CO2 (R07762, EC 2.3.1.179). Catalysed by 3-oxoacyl-[acyl-carrier-protein] synthase II: CLAFUR5_05570.
  3-Oxostearoyl-[acp] <=> (3R)-3-Hydroxyoctadecanoyl-[acyl-carrier protein]. 3-Oxostearoyl-[acp] + NADPH + H+ <=> (3R)-3-Hydroxyoctadecanoyl-[acyl-carrier protein] + NADP+ (R07763, EC 1.1.1.100). Catalysed by 3-oxoacyl-[acyl-carrier protein] reductase: CLAFUR5_02752, CLAFUR5_06409, CLAFUR5_10115, CLAFUR5_12872, CLAFUR5_14459.
  Hexadecanoyl-[acp] => Palmitoyl-CoA. Hexadecanoyl-[acp] + CoA <=> Palmitoyl-CoA + Acyl-carrier protein (R10700, EC 2.3.1.86). Catalysed by fatty acid synthase subunit beta, fungi type: CLAFUR5_10726, CLAFUR5_14276.
  Long-chain fatty acid => Long-chain acyl-CoA. ATP + Long-chain fatty acid + CoA <=> AMP + Diphosphate + Long-chain acyl-CoA (R00390, EC 6.2.1.3). Catalysed by long-chain-fatty-acid---CoA ligase: CLAFUR5_02821, CLAFUR5_07819.
  Malonyl-CoA + Acetyl-CoA => Long-chain acyl-CoA. Acetyl-CoA + n Malonyl-CoA + 2n NADPH + 4n H+ <=> Long-chain acyl-CoA + n CoA + n CO2 + 2n NADP+ + n H2O (R05190, EC 2.3.1.86). Catalysed by fatty acid synthase subunit alpha, fungi type: CLAFUR5_10725, CLAFUR5_14275; fatty acid synthase subunit beta, fungi type: CLAFUR5_10726, CLAFUR5_14276.
  Malonate => Malonyl-CoA. ATP + Malonate + CoA <=> AMP + Diphosphate + Malonyl-CoA (R12300, EC 6.2.1.76, 6.2.1.-). Catalysed by malonyl-CoA/methylmalonyl-CoA synthetase: CLAFUR5_08572.

## Other genes on the map
  CLAFUR5_09284: Acyl carrier protein, mitochondrial [K03955]

## Modules complete in this genome
  beta-Oxidation, acyl-CoA synthesis (M00086)
  Fatty acid biosynthesis, initiation (M00082)
  Fatty acid biosynthesis, elongation (M00083)
